Gluconeogenesis in Flavobacterium beibuense

Class: Carbohydrate biosynthesis. Proteins placed by automatic annotation (unreviewed entries).

Member: glucose-6-phosphate isomerase (EC 5.3.1.9). Genes: pgi (NU09_2876, A0A444W6W0)
  alpha-D-glucose 6-phosphate = beta-D-fructose 6-phosphate [RHEA:11816]
Member: triose-phosphate isomerase (EC 5.3.1.1). Genes: tpiA (NU09_0968, A0A444WET2)
  D-glyceraldehyde 3-phosphate = dihydroxyacetone phosphate [RHEA:18585]
Member: phosphoenolpyruvate carboxykinase (ATP) (EC 4.1.1.49). Genes: pckA (NU09_1561, A0A444WBN4)
  oxaloacetate + ATP = phosphoenolpyruvate + ADP + CO2 [RHEA:18617]
